# Cell cycle organisation > DNA replication > elongation > DNA polymerase delta complex

Organism: Oryza brachyantha
Source: MapMan bin assignment (PLAZA 5.0)

Cell cycle organisation > DNA replication > elongation > DNA polymerase delta complex > component POLD1 (1):
LOC102702420

Cell cycle organisation > DNA replication > elongation > DNA polymerase delta complex > component POLD2 (1):
- LOC102703468 (DNA polymerase delta small subunit)

Cell cycle organisation > DNA replication > elongation > DNA polymerase delta complex > component POLD3 (1):
LOC102704757

Cell cycle organisation > DNA replication > elongation > DNA polymerase delta complex > component POLD4 (3):
- LOC102701013 (DNA polymerase delta subunit 4-like)
- LOC102712469 (uncharacterized LOC102712469)
- OB08G29110

Identifier: 13.2.3.2
Parent bin: Cell cycle organisation > DNA replication > elongation
Child terms with annotated genes: Cell cycle organisation > DNA replication > elongation > DNA polymerase delta complex > component POLD1 (1); Cell cycle organisation > DNA replication > elongation > DNA polymerase delta complex > component POLD2 (1); Cell cycle organisation > DNA replication > elongation > DNA polymerase delta complex > component POLD3 (1); Cell cycle organisation > DNA replication > elongation > DNA polymerase delta complex > component POLD4 (3)
